Clusters of the STRING functional association network
Organism: Hungatella hathewayi

Mostly uncharacterized, incl. Dipeptidyl-peptidase activity, and Cysteine-rich KTR: CUN65583.1, nylB, CUN94373.1, CUO00378.1, CUO43253.1, CUO74517.1, cocE_1, CUP10567.1, ubiE, CUP15994.1, CUP16021.1, CUP16046.1, yxlE, drrA_1, CUP16127.1, CUP16154.1, cocE_2, CUP34809.1, CUP34835.1, sinR_2
Mixed, incl. Dipeptidyl-peptidase activity, and L-Ala-D/L-Glu epimerase activity: CUN65583.1, CUO74517.1, cocE_1, CUP15994.1, CUP16021.1, CUP16046.1, yxlE, drrA_1, CUP16127.1, CUP16154.1, cocE_2, CUP34809.1, CUP34835.1, sinR_2
Mixed, incl. ABC-2 family transporter protein, and Phospholipase_D-nuclease N-terminal: CUP16046.1, yxlE, drrA_1, CUP16127.1, CUP16154.1
Dipeptidyl-peptidase activity, and L-Ala-D/L-Glu epimerase activity: cocE_1, cocE_2, CUP34809.1, CUP34835.1, sinR_2
Mixed, incl. Cysteine-rich KTR, and Tetracyclin repressor-like, C-terminal domain superfamily: nylB, CUN94373.1, CUO00378.1, CUO43253.1, CUP10567.1, ubiE
Mixed, incl. SnoaL-like domain, and Beta-lactamase activity: CUO04964.1, CUO04989.1, CUO05022.1, CUO05047.1, CUO05075.1
Mixed, incl. Domain of unknown function (DUF305), and DNA-binding HTH domain, TetR-type: CUO28095.1, CUO39444.1, luxR, CUO39517.1, CUO39549.1, cysL_1, CUP44519.1
Mixed, incl. Bacterial regulatory proteins, tetR family, and Transcriptional regulator PadR-like family: CUN41308.1, CUN41339.1, CUN41369.1, rutR, mepA_4, CUN94410.1, CUN94450.1, CUN94486.1, CUN94523.1, CUN94586.1, CUN94871.1, CUN96345.1, CUO02896.1, icaR, ttgR_2, fadR, cueR_3, kstR2_3, kstR2_4, CUO60595.1, yfiR, kstR2_5, CUP00456.1, CUP00479.1, CUP00512.1, pafC_2, CUP00562.1, CUP00588.1, CUP00622.1, bpoC, CUP03389.1, CUP42099.1, CUP42126.1, drrA_3, kstR2_6, CUP42200.1, CUP42219.1, CUP42243.1, CUP42267.1, CUP42294.1
Mixed, incl. Bacterial regulatory proteins, tetR family, and Cellulose binding: CUN41308.1, CUN41339.1, CUN41369.1, rutR, mepA_4, CUO02896.1, icaR, ttgR_2, fadR, cueR_3, kstR2_3, kstR2_4, CUO60595.1, yfiR, kstR2_5, CUP00456.1, CUP00479.1, CUP00512.1, pafC_2, CUP00562.1, CUP00588.1, CUP00622.1, bpoC, CUP03389.1, CUP42099.1, CUP42126.1, drrA_3, kstR2_6, CUP42200.1, CUP42219.1, CUP42243.1, CUP42267.1, CUP42294.1
Mixed, incl. Bacterial regulatory proteins, tetR family, and Cellulose binding: CUN41308.1, CUN41339.1, CUN41369.1, rutR, mepA_4, CUO02896.1, icaR, ttgR_2, fadR, cueR_3, kstR2_3, kstR2_4, CUO60595.1, yfiR, bpoC, CUP03389.1, CUP42099.1, CUP42126.1, drrA_3, kstR2_6, CUP42200.1, CUP42219.1, CUP42243.1, CUP42267.1, CUP42294.1
Bacterial regulatory proteins, tetR family, and Multidrug and toxic compound extrusion MepA-like: rutR, mepA_4, CUO02896.1, icaR, ttgR_2, fadR, cueR_3, kstR2_3, kstR2_4, CUO60595.1, yfiR, bpoC, CUP03389.1
Bacterial regulatory proteins, tetR family: CUO02896.1, icaR, ttgR_2, fadR, kstR2_3, yfiR
Mixed, incl. Cellulose binding, and CYTH-like domain superfamily: CUP42200.1, CUP42219.1, CUP42243.1, CUP42267.1, CUP42294.1
Mixed, incl. Peptidyl-glutamine methylation, and AAA C-terminal domain: CUO17382.1, rarA_2, CUO17568.1, prmC, prfA, CUO17682.1
Mixed, incl. Protein of unknown function (DUF3795), and WYL domain: CUP00479.1, CUP00512.1, pafC_2, CUP00562.1, CUP00588.1
Mixed, incl. Transcriptional regulator PadR-like family, and Papain-like cysteine peptidase superfamily: CUN94410.1, CUN94450.1, CUN94486.1, CUN94523.1, CUN94586.1, CUN94871.1, CUN96345.1
Mixed, incl. N-acetyltransferase activity, and Flavodoxin domain: ydaF_1, CUN72242.1, CUN72283.1, CUN81044.1, CUN81077.1, CUN84416.1, yjaB, CUO17077.1, CUO17112.1, CUO33395.1, ypeA_1, CUO33448.1, ydaF_2, ywnH, CUO50760.1, CUO50793.1, CUO50842.1, CUO50863.1, CUO50893.1, CUO50939.1, CUO50968.1, CUO50998.1, CUO51023.1, apeB, guaA3, CUO56629.1, bltD, CUP01330.1, tag_1, CUP04009.1, ogt_2, CUP12361.1, CUP18380.1, CUP18414.1, CUP18436.1, yddE, CUP18502.1, CUP18530.1, acm_1, yjbR, CUP48874.1
Mixed, incl. Peptidyl-serine acetylation, and Acetyltransferase (GNAT) domain: ydaF_1, CUN72242.1, CUN72283.1, CUN81044.1, CUN81077.1, CUN84416.1, yjaB, CUO33395.1, ypeA_1, CUO33448.1, ydaF_2, guaA3, CUO56629.1, bltD, CUP01330.1, tag_1, CUP04009.1, ogt_2, CUP12361.1, yjbR, CUP48874.1
Mixed, incl. Peptidyl-serine acetylation, and Membrane organization: ydaF_1, CUN72242.1, CUN72283.1, CUO33395.1, ypeA_1, CUO33448.1, ydaF_2, guaA3, CUO56629.1, bltD, tag_1, yjbR, CUP48874.1
Peptidyl-serine acetylation, and Acetyltransferase (GNAT) domain: ydaF_1, CUN72242.1, CUN72283.1, ydaF_2, CUO56629.1, bltD, CUP48874.1
Mixed, incl. ACT domain , and DNA dealkylation: CUN84416.1, yjaB, CUP01330.1, ogt_2, CUP12361.1
Mostly uncharacterized, incl. Flavodoxin domain, and Peptidase M18: CUO17077.1, CUO17112.1, ywnH, CUO50760.1, CUO50793.1, CUO50842.1, CUO50863.1, CUO50893.1, CUO50939.1, CUO50968.1, CUO50998.1, CUO51023.1, apeB, CUP18380.1, CUP18414.1, CUP18436.1, yddE, CUP18502.1, CUP18530.1, acm_1
Mixed, incl. Flavodoxin domain, and Peptidase M18: ywnH, CUO50760.1, CUO50793.1, CUO50842.1, CUO50863.1, CUO50893.1, CUO50939.1, CUO50968.1, CUO50998.1, CUO51023.1, apeB
Mixed, incl. Flavodoxin domain, and MarR-type HTH domain: ywnH, CUO50760.1, CUO50793.1, CUO50842.1, CUO50863.1, CUO50893.1
Mixed, incl. Peptidase M18, and Serine hydrolase activity: CUO50939.1, CUO50968.1, CUO50998.1, CUO51023.1, apeB
Mixed, incl. DNA transport, and Phenazine biosynthesis: CUP18380.1, CUP18414.1, CUP18436.1, yddE, CUP18502.1
Mostly uncharacterized, incl. Citrate transport, and Hydantoinase/oxoprolinase: CUN78347.1, CUN79827.1, CUN87419.1, CUN91586.1, CUO12835.1, CUO12873.1, CUO12907.1, CUO12935.1, CUO12960.1, yaiI, CUO27275.1, CUO27306.1, ptb_1, buk, CUO27408.1, kdgR_2, CUO27495.1, CUO27520.1, yaeB, CUO43098.1, CUO43125.1, CUO43148.1, CUO43173.1, mngB_5, CUO43219.1, CUO48639.1, dlgD, CUO56855.1, CUO56882.1, CUO56909.1, tabA_3, CUO56965.1, CUP08962.1, CUP20189.1, CUP20227.1, mta_4, cueR_4, CUP48676.1
Mixed, incl. Citrate transport, and Hydantoinase/oxoprolinase: CUN78347.1, CUN79827.1, CUO12835.1, CUO12873.1, CUO12907.1, CUO12935.1, CUO12960.1, CUO43098.1, CUO43125.1, CUO43148.1, CUO43173.1, mngB_5, CUO43219.1, dlgD, CUO56855.1, CUO56882.1, CUO56909.1, tabA_3, CUO56965.1
Mixed, incl. Protein of unknown function (DUF4127), and Citrate transport: CUN78347.1, CUN79827.1, CUO12835.1, CUO12873.1, CUO12907.1, CUO12935.1, CUO12960.1, CUO43098.1, CUO43125.1, CUO43148.1, CUO43173.1, mngB_5, CUO43219.1
Mixed, incl. Protein of unknown function (DUF4127), and Citrate transport: CUO43098.1, CUO43125.1, CUO43148.1, CUO43173.1, mngB_5, CUO43219.1
Mixed, incl. Hydantoinase A/oxoprolinase, and Citrate transport: CUO12835.1, CUO12873.1, CUO12907.1, CUO12935.1, CUO12960.1
Mixed, incl. NanQ anomerase/TabA/YiaL family, and Citrate transport: dlgD, CUO56855.1, CUO56882.1, CUO56909.1, tabA_3
Mixed, incl. Butyrate metabolic process, and MerR-type HTH domain: CUN87419.1, CUN91586.1, yaiI, CUO27275.1, CUO27306.1, ptb_1, buk, CUO27408.1, kdgR_2, CUO27495.1, CUO27520.1, yaeB, CUO48639.1, CUP08962.1, CUP20189.1, CUP20227.1, mta_4, cueR_4, CUP48676.1
Mixed, incl. MerR-type HTH domain, and ABC-2 transporter: CUN87419.1, CUN91586.1, CUO27495.1, CUO27520.1, yaeB, CUO48639.1, CUP08962.1, CUP20189.1, CUP20227.1, mta_4, cueR_4, CUP48676.1
Mixed, incl. ABC-2 transporter, and SnoaL-like domain: CUN87419.1, CUO27495.1, CUO27520.1, CUO48639.1, mta_4, cueR_4, CUP48676.1
Butyrate metabolic process, and SnoaL-like domain: CUO27275.1, CUO27306.1, ptb_1, buk, CUO27408.1
Tetrapyrrole biosynthetic process, and ABC transporter, CbiO/EcfA subunit: bioY_1, bioY_2, folT, hemL, hemB, hemA, ecfA1, ecfA2, ecfT_1, niaR, ykoD_1, ecfT_2, CUN93327.1, udp_1, CUN98651.1, CUN98698.1, ecfT_3, ykoD_2, cbiK, btuR_1, ribU, hmpT, cysG_1, hemC, cysG_2, cbiD, cbiL, cbiF, CUO65550.1, cbiH, cobK, cobB_1, cobT, cobU, cobS, cobP, cobD, cobD_2, cobQ, cbiC, CUO73697.1, thiT, bioY_3, panT, queT, cbiQ, cbiO, cbiM, cbiN, btuR_2
Mixed, incl. ABC transporter, CbiO/EcfA subunit, and Vitamin transport: bioY_1, bioY_2, folT, ecfA1, ecfA2, ecfT_1, niaR, ykoD_1, ecfT_2, CUN93327.1, udp_1, CUN98651.1, CUN98698.1, ecfT_3, ykoD_2, ribU, hmpT, CUO73697.1, thiT, bioY_3, panT, queT, cbiQ, cbiO, cbiM, cbiN
Mixed, incl. Cobalt ion transport, and BioY family: bioY_1, bioY_2, folT, ecfA1, ecfA2, ecfT_1, CUN98651.1, CUN98698.1, ecfT_3, ykoD_2, hmpT, bioY_3, panT, cbiQ, cbiO, cbiM, cbiN
Cobalt ion transport, and BioY family: bioY_1, bioY_2, ecfA1, ecfA2, ecfT_1, bioY_3, panT, cbiQ, cbiO, cbiM, cbiN
